EMBL GEMs Fangia hongkongensis FSC776 DSM 21703: Lysine metabolism
Organism: Fangia hongkongensis FSC776 DSM 21703
16 reactions and 9 genes.
The model file names no subsystems; reactions are grouped by the subsystem or pathway that their identifiers have in BiGG, VMH, KEGG or MetaCyc, so a group may be only a fragment of its pathway.

reaction | equation | compartment | EC | gene rule | PMID
Lysine oxygenase | L-Lysine + O2 => CO2 + H+ + H2O + 5-Aminopentanamide | cytosol | 1.13.12.2 | - | -
APENTAMAH | H2O + 5-Aminopentanamide => 5-Aminopentanoate + Ammonia | cytosol | 3.5.1.30 | - | -
5-aminopentanoate:2-oxoglutarate aminotransferase | 2-Oxoglutarate + 5-Aminopentanoate <=> L-Glutamate + 5-Oxopentanoate | cytosol | 2.6.1.48 | WP_018299214.1 | -
2 aminoadipate transaminase | L-Glutamate + 2 Oxoadipate <=> 2-Oxoglutarate + L 2 Aminoadipate | cytosol | 2.6.1.39 | - | -
D Lysine2 oxoglutarate aminotransferase | 2-Oxoglutarate + D-Lysine <=> D-Glutamate + 6-Amino-2-oxohexanoate | cytosol | - | - | -
PPD2CSPp spontaneous cyclization reaction | 6-Amino-2-oxohexanoate <=> H2O + Delta1-Piperideine-2-carboxylate | cytosol | - | - | -
L PipecolateNADP 2 oxidoreductase | H+ + NADPH + Delta1-Piperideine-2-carboxylate => NADP+ + L-Pipecolate | cytosol | 1.5.1.21 | - | -
L Pipecolateoxygen 1 6 oxidoreductase | O2 + L-Pipecolate => H+ + Hydrogen peroxide + 2,3,4,5-Tetrahydropyridine-2-carboxylate | cytosol | 1.5.3.7 | - | -
AAPSAS | H+ + H2O + 2,3,4,5-Tetrahydropyridine-2-carboxylate <=> L 2 Aminoadipate 6 semialdehyde | cytosol | 1.2.1.31, 1.4.1.18 | - | -
L-aminoadipate-semialdehyde dehydrogenase (NADH) | H2O + NAD+ + L 2 Aminoadipate 6 semialdehyde => 2 H+ + NADH + L 2 Aminoadipate | cytosol | 1.2.1.31 | WP_018299212.1 | -
Glutarate-semialdehyde:NAD+ oxidoreductase | H2O + NAD+ + 5-Oxopentanoate => 2 H+ + NADH + Glutarate | cytosol | 1.2.1.20 | WP_018299897.1 or WP_018300376.1 or WP_018300880.1 | -
Glutaryl-CoA synthetase | ATP + CoA + Glutarate => ADP + Phosphate + Glutaryl-CoA | cytosol | 6.2.1.6 | WP_018300308.1 | -
Glutaryl-CoA dehydrogenase (citosol) | FAD + H+ + Glutaryl-CoA => Crotonoyl-CoA + CO2 + FADH2 | cytosol | 1.3.99.7 | WP_018300897.1 | -
Lysine racemase | L-Lysine <=> D-Lysine | cytosol | 5.1.1.9 | - | -
2 Oxoadipatelipoamde 2 oxidoreductase decarboxylating and acceptor succinylating | H+ + 2 Oxoadipate + Lipoamide => CO2 + S-Glutaryldihydrolipoamide | cytosol | 1.2.4.2 | WP_018299562.1 | -
Glutaryl CoAdihydrolipoamide S succinyltransferase | CoA + S-Glutaryldihydrolipoamide => Dihydrolipoamide + Glutaryl-CoA | cytosol | 2.3.1.61 | WP_018299563.1 | -

Genes: WP_018299212.1, WP_018299214.1, WP_018300308.1, WP_018299563.1, WP_018300897.1, WP_018299562.1, WP_018299897.1, WP_018300376.1, WP_018300880.1